# ABC transporters - Streptococcus pseudoporcinus
KEGG pathway spsu02010
Organism: Streptococcus pseudoporcinus (Prokaryotes > Bacteria > Bacilli > Streptococcus)
Projected from a reference pathway through KEGG orthologs, so not all of it need apply to this organism.
Class: Environmental Information Processing > Membrane transport

## Interactions and regulation (reference wiring, genes placed by orthology)
* Key: -> activation, -| inhibition, => induced expression, =| repressed expression, --- binding, -+- dissociation, ..> indirect effect, -/- lost interaction, ... state change.
* Orthophosphate is linked to the complex of pstB3_1/pstB3_2/pstB3_3 + pstA_1/pstA_2 + pstC_1/pstC_2 + pstS_1/pstS_2 (relation type not given)
* L-Glutamine is linked to the complex of artM + glnP_1 (relation type not given)
* L-Aspartate/L-Glutamate/L-Glutamine is linked to the complex of peb1A + yecS_2/yecS_3 + glnQ_2 (relation type not given)
* Hemine is linked to the complex of macB_1 + NCTC13786_01017 [hrtB] (relation type not given)
* Bacitracin is linked to the complex of NCTC13786_00043 [bcrA] + NCTC13786_00042 [bcrB]/NCTC13786_00044 [bcrB]/NCTC13786_00045 [bcrB] (relation type not given)
* Spermidine/Putrescine is linked to the complex of potA_1 + potB + potC + potD (relation type not given)
* Fe3+ is linked to the complex of malK + modB + NCTC13786_00747 [afuA] (relation type not given)
* L-Cystine is linked to the complex of tcyN + yecS_1/yxeN + yckB/tcyA_1/tcyA_2 (relation type not given)
* Maltose/Maltodextrin is linked to msmK (relation type not given)
* Betaine/Choline/L-Proline is linked to the complex of proV_3 + proW (relation type not given)
* Betaine/Choline/L-Proline is linked to the complex of proV_1/proV_2 + opuCB/yehW_1/yehW_2 + opuCB/opuCC (relation type not given)
* Galactose oligosaccharide/Cyclomaltodextrin/Maltodextrin is linked to the complex of msmK + malG + malF + malX (relation type not given)
* L-Lysine is linked to the complex of glnQ2 + glnP_2 (relation type not given)
* L-Valine/L-Leucine/L-Isoleucine is linked to the complex of livF + lptB_1 + rbsC_2 + livH + braC (relation type not given)
* Bacitracin is linked to the complex of lolD_2 + NCTC13786_00222 [braE] (relation type not given)
* Melibiose/Raffinose/Isomaltotriose is linked to msmK (relation type not given)
* Mannitol/D-Sorbitol is linked to msmK (relation type not given)
* D-Methionine is linked to the complex of metN + metP + metQ (relation type not given)
* Sucrose/Maltose/alpha,alpha-Trehalose is linked to msmK (relation type not given)
* Oligopeptide is linked to the complex of gsiA_1/dppF + oppD_1/oppD_2 + oppC/dppC + dppB/oppB + bug4/dppA_2 (relation type not given)
* Cellobiose is linked to msmK (relation type not given)
* alpha-1,5-L-Arabinobiose/alpha-1,5-L-Arabinotriose/alpha-1,5-L-Arabinotetraose is linked to msmK (relation type not given)
* Chitobiose is linked to msmK (relation type not given)
* D-Glucose/D-Mannose is linked to msmK (relation type not given)
* Adenosine/Inosine/Uridine is linked to the complex of tmpC + NCTC13786_00255 [nupC] + xylG + mglC (relation type not given)
* Zinc cation is linked to the complex of yusV + adcB + adcA_1/adcA_2 (relation type not given)
* Fe2+/Fe3+/Copper is linked to the complex of znuC + mntB + mtsA (relation type not given)
* AI-2/D-Ribose/D-Xylose is linked to the complex of rbsA + rbsC_1 + rbsB (relation type not given)
* Biotin is linked to bioY (relation type not given)
* Biotin is linked to the complex of cbiQ_2 group (cbiQ_2, cbiQ_3, ecfT_1, ecfT_2, NCTC13786_00062 [ecfT], NCTC13786_00138 [ecfT], NCTC13786_00560 [ecfT]) + cbiO_3 + bioY + cbiO_4 (relation type not given)

## Genes
* NCTC13786_00747: Sip11 [K02012]
* modB (NCTC13786_00745): ABC transporter, permease protein [K02011]
* malK (NCTC13786_00746): ABC transporter, ATP-binding protein [K02010; EC 7.2.2.7]
* potD (NCTC13786_00156): spermidine/putrescine extracellular binding protein [K11069]
* potC (NCTC13786_00155): spermidine/putrescine ABC transporter permease [K11070]
* potB (NCTC13786_00154): spermidine/putrescine ABC transporter permease [K11071]
* potA_1 (NCTC13786_00153): spermidine/putrescine transport ATP-binding protein [K11072; EC 7.6.2.11]
* proW (NCTC13786_01334): glycine-betaine binding permease [K02001, K02002]
* proV_3 (NCTC13786_01333): glycine betaine transport ATP-binding protein [K02000; EC 7.6.2.9]
* opuCB (NCTC13786_00182): putative ABC transporter [K05845, K05846]
* opuCC (NCTC13786_00898): ABC transporter [K05845]
* yehW_1 (NCTC13786_00897): osmoprotectant ABC transporter [K05846]
* yehW_2 (NCTC13786_00899): Osmotically activated L-carnitine/choline ABC transporter, permease protein OpuCD [K05846]
* proV_1 (NCTC13786_00181): glycine betaine ABC transporter ATP-binding protein [K05847; EC 7.6.2.9]
* proV_2 (NCTC13786_00896): Osmotically activated L-carnitine/choline ABC transporter, ATP-binding protein OpuCA [K05847; EC 7.6.2.9]
* msmK (NCTC13786_00913): Multiple sugar-binding transport ATP-binding protein msmK [K10112; EC 7.5.2.-]
* malX (NCTC13786_00469): maltose/maltodextrin-binding protein [K15770]
* malF (NCTC13786_00470): maltose/maltodextrin ABC transport system permease [K15771]
* malG (NCTC13786_00471): maltose transport system permease [K15772]
* tmpC (NCTC13786_00258): lipoprotein [K07335]
* mglC (NCTC13786_00256): ABC transporter permease [K23535]
* NCTC13786_00255: ABC transporter permease [K23536]
* xylG (NCTC13786_00257): ABC transporter, ATP-binding protein [K23537]
* rbsB (NCTC13786_00722): Ribose ABC transport system, periplasmic ribose-binding protein RbsB (TC 3.A.1.2.1) [K10439]
* rbsC_1 (NCTC13786_00723): ribose ABC transporter permease [K10440]
* rbsA (NCTC13786_00724): ribose transport ATP-binding protein RbsA [K10441; EC 7.5.2.7]
* rbsD (NCTC13786_00725): D-ribose pyranase [K06726; EC 5.4.99.62]
* pstS_1 (NCTC13786_00273): phosphate ABC transporter extracellular phosphate-binding lipoprotein [K02040]
* pstS_2 (NCTC13786_01870): lipoprotein [K02040]
* pstC_1 (NCTC13786_00272): phosphate transport system permease protein [K02037]
* pstC_2 (NCTC13786_01871): ABC transporter permease [K02037]
* pstA_1 (NCTC13786_00271): phosphate ABC transporter permease [K02038]
* pstA_2 (NCTC13786_01872): phosphate ABC transporter, permease protein [K02038]
* pstB3_1 (NCTC13786_00269): phosphate import ATP-binding protein 1 [K02036; EC 7.3.2.1]
* pstB3_2 (NCTC13786_00270): Phosphate transport ATP-binding protein pstB2 [K02036; EC 7.3.2.1]
* pstB3_3 (NCTC13786_01873): phosphate import ATP-binding protein 3 [K02036; EC 7.3.2.1]
* glnP_1 (NCTC13786_00478): glutamine ABC transporter glutamine-binding protein/permease [K10036, K10037]
* artM (NCTC13786_00479): glutamine transport ATP-binding protein GlnQ [K10038; EC 7.4.2.1]
* peb1A (NCTC13786_01850): glutamine-binding protein [K10039]
* yecS_2 (NCTC13786_01848): amino acid ABC transporter permease [K10040]
* yecS_3 (NCTC13786_01849): amino acid ABC transporter permease [K10040]
* glnQ_2 (NCTC13786_01851): glutamine transporter, ATP-binding protein 4 [K10041; EC 7.4.2.1]
* yckB (NCTC13786_00329): extracellular solute-binding protein [K02424]
* tcyA_1 (NCTC13786_01617): extracellular solute-binding protein [K02424]
* tcyA_2 (NCTC13786_01670): extracellular solute-binding protein [K02424]
* yecS_1 (NCTC13786_00328): transport system membrane protein [K10009]
* yxeN (NCTC13786_01618): ABC transporter permease [K10009]
* tcyN (NCTC13786_01619): ABC transporter ATP-binding protein [K10010; EC 7.4.2.1]
* glnP_2 (NCTC13786_00819): glutamine ABC transporter glutamine-binding protein/permease [K17073]
* glnQ2 (NCTC13786_00820): glutamine ABC transporter ATP-binding protein 2 [K17076]
* braC (NCTC13786_01738): branched-chain amino acid ABC transporter amino acid-binding protein [K01999]
* livH (NCTC13786_01739): branched-chain amino acid ABC transporter permease [K01997]
* rbsC_2 (NCTC13786_01740): branched-chain amino acid ABC transporter permease [K01998]
* lptB_1 (NCTC13786_01741): branched-chain amino acid transport ATP-binding protein [K01995]
* livF (NCTC13786_01742): high-affinity branched-chain amino acid ABC transporter, ATP-binding protein LivF [K01996]
* metQ (NCTC13786_01671): ABC transporter substrate-binding protein [K02073]
* metP (NCTC13786_01674): D-methionine transport system permease protein [K02072]
* metN (NCTC13786_01673): D-methionine transport ATP-binding protein [K02071]
* bug4 (NCTC13786_00797): secretion protein Bug4 [K15580]
* dppA_2 (NCTC13786_01429): peptide binding protein [K15580]
* dppB (NCTC13786_00796): oligopeptide transporter permease [K15581]
* oppB (NCTC13786_01430): oligopeptide transport system permease [K15581]
* oppC (NCTC13786_00795): oligopeptide transporter permease protein [K15582]
* dppC (NCTC13786_01431): di-tripeptide transporter permease [K15582]
* oppD_1 (NCTC13786_00794): oligopeptide transport ATP-binding protein OppD [K15583]
* oppD_2 (NCTC13786_01432): Oligopeptide transport ATP-binding protein oppD [K15583]
* gsiA_1 (NCTC13786_00793): oligopeptide transporter ATP-binding protein [K10823]
* dppF (NCTC13786_01433): di-tripeptide transporter ATP-binding protein [K10823]
* adcA_1 (NCTC13786_00961): Laminin-binding surface protein [K09815]
* adcA_2 (NCTC13786_01947): zinc-binding protein AdcA [K09815]
* adcB (NCTC13786_01072): high-affinity zinc uptake system membrane protein [K09816]
* yusV (NCTC13786_01073): ABC transporter ATP-binding protein [K09817; EC 7.2.2.20]
* mtsA (NCTC13786_01780): MtsA [K11704]
* mntB (NCTC13786_01782): metal cation ABC transporter membrane protein [K11705]
* znuC (NCTC13786_01781): metal cation ABC transporter ATP-binding protein [K11706]
* bioY (NCTC13786_01341): BioY family protein [K03523]
* NCTC13786_00062: cobalt transport protein [K16785]
* NCTC13786_00138: cobalt transport protein [K16785]
* cbiQ_2 (NCTC13786_00506): truncated cobalt transport protein [K16785]
* cbiQ_3 (NCTC13786_00540): cobalt transport protein cbiQ [K16785]
* NCTC13786_00560: ABC transport system permease protein [K16785]
* ecfT_1 (NCTC13786_00863): transport protein [K16785]
* ecfT_2 (NCTC13786_01228): cobalt transport protein [K16785]
* cbiO_3 (NCTC13786_01226): cobalt transporter ATP-binding subunit [K16786; EC 7.-.-.-]
* cbiO_4 (NCTC13786_01227): cobalt transporter ATP-binding subunit [K16787; EC 7.-.-.-]
* NCTC13786_01017: efflux ABC transporter, permease protein [K09813]
* macB_1 (NCTC13786_01016): ABC transporter, ATP-binding protein [K09814; EC 7.6.2.-]
* NCTC13786_00042: Uncharacterized protein conserved in bacteria [K19310]
* NCTC13786_00044: Uncharacterized protein conserved in bacteria [K19310]
* NCTC13786_00045: lantibiotic ABC transporter [K19310]
* NCTC13786_00043: lantibiotic ABC transporter ATP-binding protein [K19309]
* NCTC13786_00222: transporter permease [K19084]
* lolD_2 (NCTC13786_00223): ABC transporter ATP-binding protein [K19083]
* ftsX (NCTC13786_01935): putative cell division protein FtsX [K09811]
* ftsE (NCTC13786_01934): cell division ATP-binding protein [K09812]
* NCTC13786_00064: putative ABC transporter, ATP-binding/permease protein [K14698; EC 7.-.-.-]
* msbA_2 (NCTC13786_00141): lipid A export ATP-binding/permease msbA [K14698; EC 7.-.-.-]
* NCTC13786_00509: putative ABC transporter ATP-binding protein [K14698; EC 7.-.-.-]
* NCTC13786_00543: ABC transporter, ATP-binding/permease protein [K14698; EC 7.-.-.-]
* NCTC13786_00558: putative ABC transporter ATP-binding protein [K14698; EC 7.-.-.-]
* NCTC13786_02121: ABC transporter, ATP-binding/permease protein [K14698; EC 7.-.-.-]
* msbA_1 (NCTC13786_00065): putative ABC transporter, ATP-binding/permease protein [K14699; EC 7.-.-.-]
* NCTC13786_00142: ABC transporter ATP-binding protein [K14699; EC 7.-.-.-]
* NCTC13786_00508: ABC transporter ATP-binding protein [K14699; EC 7.-.-.-]
* NCTC13786_00542: ABC transporter, ATP-binding/permease protein [K14699; EC 7.-.-.-]
* NCTC13786_00557: ABC transporter ATP-binding protein [K14699; EC 7.-.-.-]
* NCTC13786_02122: ABC transporter, ATP-binding/permease protein [K14699; EC 7.-.-.-]
* yheI_1 (NCTC13786_00717): ABC transporter ATP-binding protein/permease [K18889]
* yheH_1 (NCTC13786_00716): ABC transporter ATP-binding protein/permease [K18890]
* NCTC13786_01357: ABC transporter ATP-binding protein [K18891]
* yheH_2 (NCTC13786_01358): ABC transporter, ATP-binding protein [K18892]
* yheI_2 (NCTC13786_02073): ATPase and permease component [K18216]
* yheH_3 (NCTC13786_02074): Lipid A export ATP-binding/permease protein msbA [K18217]
* cydD_1 (NCTC13786_01077): ABC transporter ATP-binding protein [K16012]
* cydD_2 (NCTC13786_01078): thiol reductant ABC exporter, CydD subunit [K16013]
